Organism: Hyphococcus flavus MCCC 1K03223, genome GCF_028748065.1 (Alphaproteobacteria); 22 of 26 orthologous groups of one pathway present.

- AlaS, Alanyl-tRNA synthetase (COG0013; EC 6.1.1.7): PUV54_RS10335 (WP_274492156.1, 885 aa)
- ArgS, Arginyl-tRNA synthetase (COG0018; EC 6.1.1.19): PUV54_RS15775 (WP_274493298.1, 581 aa)
- AspS, Aspartyl-tRNA synthetase (COG0173; EC 6.1.1.12): PUV54_RS15295 (WP_274493179.1, 599 aa)
- CysS, Cysteinyl-tRNA synthetase (COG0215; EC 6.1.1.16): PUV54_RS08150 (WP_274495134.1, 474 aa)
- GatA, Asp-tRNAAsn/Glu-tRNAGln amidotransferase A subunit or related amidase (COG0154; EC 6.3.5.7): PUV54_RS09100 (WP_274491907.1, 495 aa), PUV54_RS11030 (WP_274495224.1, 534 aa), PUV54_RS15675 (WP_274493278.1, 492 aa), PUV54_RS16300 (WP_274493402.1, 495 aa)
- GatB, Asp-tRNAAsn/Glu-tRNAGln amidotransferase B subunit (COG0064): PUV54_RS15660 (WP_274493275.1, 500 aa)
- GatC, Asp-tRNAAsn/Glu-tRNAGln amidotransferase C subunit (COG0721): PUV54_RS15680 (WP_274493279.1, 99 aa)
- GlyS, Glycyl-tRNA synthetase beta subunit (COG0751; EC 6.1.1.14): PUV54_RS10220 (WP_274492133.1, 706 aa)
- GlyQ, Glycyl-tRNA synthetase alpha subunit (COG0752; EC 6.1.1.14): PUV54_RS10185 (WP_274492124.1, 312 aa)
- HisS, Histidyl-tRNA synthetase (COG0124; EC 6.1.1.21): PUV54_RS08445 (WP_274495196.1, 498 aa)
- IleS, Isoleucyl-tRNA synthetase (COG0060; EC 6.1.1.5): PUV54_RS05015 (WP_274494483.1, 1005 aa)
- LeuS, Leucyl-tRNA synthetase (COG0495; EC 6.1.1.4): PUV54_RS06185 (WP_274494726.1, 882 aa)
- LysS, Lysyl-tRNA synthetase (class I) (COG1384; EC 6.1.1.6): PUV54_RS08105 (WP_274495124.1, 528 aa)
- MetG, Methionyl-tRNA synthetase (COG0143; EC 6.1.1.10): PUV54_RS13355 (WP_274492763.1, 568 aa)
- PheS, Phenylalanyl-tRNA synthetase alpha subunit (COG0016; EC 6.1.1.20): PUV54_RS07465 (WP_274494992.1, 358 aa)
- PheT, Phenylalanyl-tRNA synthetase beta subunit (COG0072; EC 6.1.1.20): PUV54_RS07480 (WP_274494995.1, 802 aa)
- ProS, Prolyl-tRNA synthetase (COG0442; EC 6.1.1.15): PUV54_RS13785 (WP_274492846.1, 448 aa)
- SerS, Seryl-tRNA synthetase (COG0172; EC 6.1.1.11): PUV54_RS11795 (WP_274492447.1, 426 aa)
- TrpS, Tryptophanyl-tRNA synthetase (COG0180; EC 6.1.1.2): PUV54_RS04300 (WP_274494335.1, 342 aa)
- TyrS, Tyrosyl-tRNA synthetase (COG0162; EC 6.1.1.1): PUV54_RS02175 (WP_274493879.1, 417 aa)
- ThrS, Threonyl-tRNA synthetase (COG0441; EC 6.1.1.3): PUV54_RS05130 (WP_274494506.1, 654 aa)
- ValS, Valyl-tRNA synthetase (COG0525; EC 6.1.1.9): PUV54_RS11415 (WP_274492365.1, 918 aa)
Not found in this genome: AsnS (COG0017), GRS1 (COG0423), LysU (COG1190), SepRS (COG2024)

Pathway or system: Aminoacyl-tRNA synthetases.
